Organism: Pseudocercospora eumusae. Proteins placed by automatic annotation (unreviewed entries).

Sub-pathway: acetoacetate from (S)-3-hydroxy-3-methylglutaryl-CoA
Step 1 of 1: hydroxymethylglutaryl-CoA lyase (EC 4.1.3.4). Genes: AC578_1430 (A0A139HV14)
  (3S)-3-hydroxy-3-methylglutaryl-CoA = acetoacetate + acetyl-CoA [RHEA:24404]

Pathway: (S)-3-hydroxy-3-methylglutaryl-CoA degradation (metabolic intermediate metabolism) in Pseudocercospora eumusae.
